One subsystem of AGORA2 Peptoniphilus duerdenii ATCC BAA 1640, a genome-scale metabolic model of Peptoniphilus duerdenii ATCC BAA 1640, version 2.01: 7 reactions and 5 genes.
Reactions are grouped by the subsystem they have in other AGORA2 strains.

1. Glutamine-Fructose-6-Phosphate Transaminase, EC 2.6.1.16
   D-Fructose 6-phosphate + L-glutamine => D-Glucosamine 6-phosphate + L-glutamate  (cytoplasm)
   Genes: HMPREF9225_RS04505

2. UDP-N-Acetylglucosamine Diphosphorylase, EC 2.7.7.23
   N-Acetyl-D-glucosamine 1-phosphate + proton + UTP => Diphosphate + UDP-N-acetyl-alpha-D-glucosamine(2-)  (cytoplasm)
   Genes: HMPREF9225_RS08250 and HMPREF9225_RS08250

3. UDP-N-acetylglucosamine 2-epimerase, EC 5.1.3.14
   UDP-N-acetyl-alpha-D-glucosamine(2-) <=> UDP-N-acetyl-D-mannosamine  (cytoplasm)
   Genes: HMPREF9225_RS00280

4. beta-1,4-N-acetylmannosaminyltransferase, EC 2.4.1.187
   UDP-N-acetyl-D-mannosamine + Undecaprenyl diphospho N-acetyl-glucosamine <=> N-Acetyl-beta-D-mannosaminyl-1,4-N-acetyl-D- glucosaminyldiphosphoundecaprenol + proton + UDP  (cytoplasm)
   Genes: HMPREF9225_RS07575

5. UDP-N-acetyl-D-glucosamine 2-epimerase (Hydrolysis), EC 3.2.1.183, 5.1.3.14, 5.1.3.7
   Water + UDP-N-acetyl-alpha-D-glucosamine(2-) <=> N-acetyl-D-mannosamine + proton + UDP  (cytoplasm)
   Genes: HMPREF9225_RS00280

6. UDP-N-Acetylglucosamine 4-Epimerase, EC 5.1.3.7
   UDP-N-acetyl-alpha-D-glucosamine(2-) <=> UDP-N-acetyl-D-galactosamine(2-)  (cytoplasm)

7. UDP-N-acetylglucosamine 1-carboxyvinyltransferase (EC 2.5.1.7)
   Phosphoenolpyruvate + UDP-N-acetyl-alpha-D-glucosamine(2-) <=> hydrogenphosphate + UDP-N-acetyl-3-O-(1-carboxyvinyl)-D-glucosamine  (cytoplasm)
   Genes: HMPREF9225_RS00655

Genes: HMPREF9225_RS04505, HMPREF9225_RS07575, HMPREF9225_RS00280, HMPREF9225_RS00655, HMPREF9225_RS08250

Subsystem: Aminosugar metabolism